Clusters of the STRING functional association network
Organism: Citrus sinensis

SNRNP25, ubiquitin-like domain, and U1-C, C2H2-type zinc finger: A0A067DQE7, A0A067E051, A0A067E275, A0A067E347, A0A067F6M4
Mixed, incl. Pathogenesis-related protein Bet v I family, and Plant protein of unknown function (DUF641): A0A067DEK1, A0A067DK15, A0A067DRV5, A0A067EGT9, A0A067GR51
Mixed, incl. BURP domain-containing protein, and NAD(P)H oxidase H2O2-forming activity: A0A067E5P4, A0A067ET76, A0A067EWY8, A0A067GV76, A0A067H0G4, A0A067H3W5
Mixed, incl. EG45-like domain containing protein, plant, and Protein of unknown function DUF1685: A0A067D2X6, A0A067DCC4, A0A067DY07, A0A067EF68, A0A067F017, A0A067F4Q9, A0A067F6D0, A0A067FUD1, A0A067GMP9, A0A067H0H9, A0A067H2V0
Mixed, incl. Protein of unknown function DUF1685, and Heavy metal-associated isoprenylated plant protein 4/7/8/17/18/19: A0A067DY07, A0A067EF68, A0A067FUD1, A0A067GMP9, A0A067H0H9
Mostly uncharacterized, incl. Late embryogenesis abundant protein, and EPIDERMAL PATTERNING FACTOR-like protein: A0A067D862, A0A067DCT8, A0A067DUF3, A0A067ECK1, A0A067EQK0, A0A067F3R8, A0A067FBU5, A0A067FC28, A0A067GA15, A0A067GUE6, A0A067H318
Mixed, incl. Late embryogenesis abundant protein, and EPIDERMAL PATTERNING FACTOR-like protein: A0A067D862, A0A067EQK0, A0A067F3R8, A0A067FC28, A0A067GA15, A0A067GUE6
Mostly uncharacterized, incl. GRAS domain family, and Protein of unknown function, DUF538: A0A067D482, A0A067D680, A0A067DA68, A0A067DC43, A0A067DCM2, A0A067DCR3, A0A067DDS6, A0A067DRY6, A0A067DSG1, A0A067DTW4, A0A067DYK6, A0A067EDK8, A0A067EE63, A0A067EHL1, A0A067EKB1, A0A067EM20, A0A067ENA9, A0A067EPT0, A0A067F0D5, A0A067F2I6, A0A067F2V8, A0A067F4B6, A0A067F5Q8, A0A067F910, A0A067FAE4, A0A067FB61, A0A067FFJ2, A0A067FH52, A0A067FIR4, A0A067FJH0, A0A067FKK7, A0A067FMP5, A0A067FNE7, A0A067FSE0, A0A067FYD9, A0A067FYI5, A0A067FZ85, A0A067G0U0, A0A067G2H5, A0A067G8R7, A0A067G931, A0A067GAR8, A0A067GAV0, A0A067GDL3, A0A067GEB4, A0A067GEB5, A0A067GG96, A0A067GJ52, A0A067GR83, A0A067GWG6, A0A067GYK7, A0A067H2M2, A0A067H540, A0A067H542, A0A067H5A1, A0A067H5A7
Mixed, incl. GRAS domain family, and Protein of unknown function, DUF538: A0A067D482, A0A067D680, A0A067DA68, A0A067DC43, A0A067DCM2, A0A067DDS6, A0A067DRY6, A0A067DSG1, A0A067DTW4, A0A067DYK6, A0A067EE63, A0A067EHL1, A0A067EKB1, A0A067EPT0, A0A067F2I6, A0A067F2V8, A0A067F4B6, A0A067F5Q8, A0A067F910, A0A067FAE4, A0A067FB61, A0A067FFJ2, A0A067FH52, A0A067FIR4, A0A067FJH0, A0A067FKK7, A0A067FMP5, A0A067FNE7, A0A067FSE0, A0A067FYD9, A0A067FYI5, A0A067G0U0, A0A067G2H5, A0A067G8R7, A0A067G931, A0A067GAR8, A0A067GDL3, A0A067GEB4, A0A067GEB5, A0A067GG96, A0A067GJ52, A0A067GR83, A0A067GYK7, A0A067H2M2, A0A067H540, A0A067H5A1, A0A067H5A7
Mixed, incl. Protein of unknown function, DUF538, and Arbuscular mycorrhizal association: A0A067D482, A0A067D680, A0A067DA68, A0A067DC43, A0A067DCM2, A0A067DDS6, A0A067DRY6, A0A067DSG1, A0A067DTW4, A0A067DYK6, A0A067EHL1, A0A067EKB1, A0A067EPT0, A0A067F2I6, A0A067F4B6, A0A067F5Q8, A0A067F910, A0A067FAE4, A0A067FB61, A0A067FFJ2, A0A067FH52, A0A067FIR4, A0A067FJH0, A0A067FKK7, A0A067FYD9, A0A067FYI5, A0A067G0U0, A0A067GG96, A0A067GR83, A0A067H2M2, A0A067H5A1, A0A067H5A7
Mixed, incl. Protein of unknown function, DUF538, and Arbuscular mycorrhizal association: A0A067D680, A0A067DA68, A0A067DC43, A0A067DCM2, A0A067DRY6, A0A067DSG1, A0A067DTW4, A0A067EKB1, A0A067EPT0, A0A067F4B6, A0A067F910, A0A067FAE4, A0A067FB61, A0A067FH52, A0A067FIR4, A0A067FJH0, A0A067FKK7, A0A067FYD9, A0A067G0U0, A0A067GR83, A0A067H2M2, A0A067H5A1, A0A067H5A7
Mixed, incl. Arbuscular mycorrhizal association, and Protein of unknown function, DUF538: A0A067D680, A0A067DA68, A0A067DCM2, A0A067DTW4, A0A067F4B6, A0A067F910, A0A067FB61, A0A067FH52, A0A067FIR4, A0A067FJH0, A0A067FKK7, A0A067FYD9, A0A067G0U0, A0A067GR83, A0A067H2M2, A0A067H5A1, A0A067H5A7
Mixed, incl. Chitinase-like, and Kiwellin-like: A0A067F4B6, A0A067FIR4, A0A067FKK7, A0A067G0U0, A0A067H5A7
Mixed, incl. Arbuscular mycorrhizal association, and Protein of unknown function, DUF538: A0A067D680, A0A067DA68, A0A067DCM2, A0A067DTW4, A0A067FB61, A0A067FJH0, A0A067FYD9, A0A067H5A1
Mixed, incl. Anthocyanidin reductase activity, and Domain of unknown function (DUF3511): A0A067DC43, A0A067DRY6, A0A067DSG1, A0A067EKB1, A0A067EPT0, A0A067FAE4
Mixed, incl. Fatty acyl-AMP ligase /fatty acyl-CoA ligase, and 3-beta hydroxysteroid dehydrogenase/isomerase: A0A067D482, A0A067DYK6, A0A067F5Q8, A0A067FFJ2, A0A067FYI5
Mixed, incl. GDSL esterase/lipase GLIP1-5/GLL25, and Mitochondrial splicing suppressor 51-like, C-terminal domain: A0A067EE63, A0A067F2V8, A0A067FMP5, A0A067FNE7, A0A067FSE0, A0A067G2H5, A0A067G8R7, A0A067G931, A0A067GDL3, A0A067GEB4, A0A067GJ52, A0A067GYK7, A0A067H540
GDSL esterase/lipase GLIP1-5/GLL25, and GRAS domain family: A0A067F2V8, A0A067G2H5, A0A067GDL3, A0A067GEB4, A0A067H540
Mixed, incl. THUMP domain, and Lupus La protein: A0A067E7E5, A0A067EGT7, A0A067EKF0, A0A067FIH9, A0A067FIZ1, A0A067GM45
MYB-CC type transfactor, LHEQLE motif, and DNA-binding domain in plant proteins such as APETALA2 and EREBPs: A0A067EDK8, A0A067ENA9, A0A067F0D5, A0A067FZ85, A0A067GAV0, A0A067GWG6, A0A067H542
Mostly uncharacterized, incl. Chloroplast enhancing stress tolerance protein, and Cell wall/vacuolar inhibitor of fructosidase: A0A067DRJ8, A0A067DXX9, A0A067E7R0, A0A067EIF6, A0A067EP53, A0A067ESB4, A0A067ETI0, A0A067EXL5, A0A067F4B2, A0A067F6H5, A0A067F7D6, A0A067FUB1, A0A067G177, A0A067G4J7, A0A067G654, A0A067G9A0, A0A067GA83, A0A067GPH2, A0A067GUR3, A0A067GUV2, A0A067GYA8, A0A067H4Y1
Mostly uncharacterized, incl. Chloroplast enhancing stress tolerance protein, and Cell wall/vacuolar inhibitor of fructosidase: A0A067DRJ8, A0A067E7R0, A0A067EIF6, A0A067EXL5, A0A067F4B2, A0A067FUB1, A0A067G177, A0A067G4J7, A0A067G9A0, A0A067GA83, A0A067GPH2, A0A067GUR3
Mixed, incl. Chloroplast enhancing stress tolerance protein, and Cell wall/vacuolar inhibitor of fructosidase: A0A067E7R0, A0A067EXL5, A0A067F4B2, A0A067G177, A0A067G4J7, A0A067G9A0, A0A067GPH2
Mixed, incl. LETM1/MDM38-like, and Multicellular organism growth: A0A067DXX9, A0A067EP53, A0A067ESB4, A0A067F7D6, A0A067G654, A0A067H4Y1
Mixed, incl. Phosphate permease, and ABC-2 family transporter protein: A0A067EY36, A0A067G5J2, A0A067G839, A0A067GGH2, A0A067H3B1, A0A067H7P5
Mixed, incl. Regulator of ribonuclease activity A, and Carbohydrate binding domain CBM49: A0A067EF61, A0A067EFM2, A0A067EJI8, A0A067ENJ6, A0A067FJN5, A0A067FKC5, A0A067FNB3, A0A067GEY5, A0A067HGG1, A0A067HGR6
Mixed, incl. Carbohydrate binding domain CBM49, and Pectinesterase, Tyr active site: A0A067EF61, A0A067ENJ6, A0A067FNB3, A0A067HGG1, A0A067HGR6
Mostly uncharacterized, incl. MULE transposase domain, and Glucosinolate biosynthesis: A0A067CYV1, A0A067D315, A0A067DDM6, A0A067DHW1, A0A067DTR4, A0A067E3F0, A0A067E4Y2, A0A067E674, A0A067EA42, A0A067ECP8, A0A067ECW7, A0A067EGG8, A0A067ES04, A0A067EUP2, A0A067EVE3, A0A067F9U1, A0A067FJY1, A0A067FK84, A0A067FR10, A0A067FVV7, A0A067FW46, A0A067FWE4, A0A067G0Z1, A0A067G116, A0A067G4H2, A0A067GAJ8, A0A067GCS2, A0A067GCX0, A0A067GD57, A0A067GIA6, A0A067GIN2, A0A067GL27, A0A067GMM3, A0A067GMQ8, A0A067H2Q3, A0A067H4W6
Mostly uncharacterized, incl. DNA binding domain with preference for A/T rich regions, and LOTUS-like domain: A0A067D315, A0A067E674, A0A067EA42, A0A067ECW7, A0A067EUP2, A0A067EVE3, A0A067F9U1, A0A067FK84, A0A067FW46, A0A067FWE4, A0A067GAJ8, A0A067GCX0, A0A067GIA6, A0A067GIN2, A0A067GL27, A0A067GMM3, A0A067GMQ8, A0A067H2Q3, A0A067H4W6
Mixed, incl. Protein of unknown function DUF724, and Methyl-CpG-binding domain-containing protein 8: A0A067EA42, A0A067EUP2, A0A067EVE3, A0A067F9U1, A0A067FW46, A0A067GCX0, A0A067GIN2, A0A067GMM3, A0A067H2Q3, A0A067H4W6
Mixed, incl. Protein of unknown function DUF724, and Methyl-CpG-binding domain-containing protein 8: A0A067EUP2, A0A067EVE3, A0A067GIN2, A0A067GMM3, A0A067H4W6
Mixed, incl. Cold-regulated 413 protein, and WW domain: A0A067E674, A0A067FWE4, A0A067GIA6, A0A067GL27, A0A067GMQ8
Mixed, incl. DDE transposase sub-family, and Glucosinolate biosynthesis: A0A067CYV1, A0A067DDM6, A0A067DHW1, A0A067E3F0, A0A067E4Y2, A0A067ECP8, A0A067EGG8, A0A067ES04, A0A067FJY1, A0A067FR10, A0A067G0Z1, A0A067G116, A0A067G4H2, A0A067GCS2, A0A067GD57
Mixed, incl. Glucosinolate biosynthesis, and Cell killing: A0A067CYV1, A0A067EGG8, A0A067FJY1, A0A067FR10, A0A067G116, A0A067GCS2, A0A067GD57
Mixed, incl. CCR4-NOT complex, and ISG15 antiviral mechanism: A0A067D1A0, A0A067D1K9, A0A067DBP7, A0A067DFT2, A0A067DFV1, A0A067DJD6, A0A067DJX4, A0A067DMU2, A0A067DP66, A0A067DSZ2, A0A067DWL6, A0A067E1J0, A0A067EJP3, A0A067EKW3, A0A067ENY5, A0A067EQ42, A0A067EQP0, A0A067ETV6, A0A067EV53, A0A067EVM9, A0A067EVN7, A0A067EVW1, A0A067EWC4, A0A067EWD9, A0A067EWL7, A0A067EXJ5, A0A067F408, A0A067F4L1, A0A067F896, A0A067FBI3, A0A067FFP1, A0A067FG41, A0A067FJ32, A0A067FT98, A0A067FTA8, A0A067FU12, A0A067FV98, A0A067FVK4, A0A067G1N6, A0A067G2Q3, A0A067G2Y2, A0A067G3U7, A0A067G4X1, A0A067G4Y2, A0A067G604, A0A067G609, A0A067GC90, A0A067GE56, A0A067GH63, A0A067GVT2, A0A067GWU7, A0A067GX56, A0A067GYT2, A0A067GYY0, A0A067H0B1, A0A067H104, A0A067H470, A0A067HC50, A0A067HCD2, PABP2
DDE transposase sub-family, and MULE transposase domain: A0A067DDM6, A0A067E3F0, A0A067E4Y2, A0A067ECP8, A0A067G4H2
Mixed, incl. Eukaryotic translation initiation factor 4F complex, and ISG15 antiviral mechanism: A0A067D1A0, A0A067D1K9, A0A067DJX4, A0A067DP66, A0A067DSZ2, A0A067DWL6, A0A067E1J0, A0A067EJP3, A0A067EKW3, A0A067EQ42, A0A067EXJ5, A0A067F4L1, A0A067FBI3, A0A067FFP1, A0A067FG41, A0A067FJ32, A0A067FT98, A0A067FU12, A0A067G1N6, A0A067G4Y2, A0A067GE56, A0A067GH63, A0A067GVT2, A0A067GYT2, A0A067GYY0, A0A067H0B1, A0A067HC50, A0A067HCD2, PABP2
Transferase family, and Homeobox associated leucin zipper: A0A067D3C2, A0A067D3F3, A0A067D3P4, A0A067D4T8, A0A067D7D9, A0A067DF95, A0A067DIR1, A0A067DVC2, A0A067E260, A0A067E6Q4, A0A067EAJ9, A0A067EAN0, A0A067EEU0, A0A067EHA1, A0A067EQR3, A0A067F551, A0A067F9L9, A0A067FET2, A0A067FK13, A0A067H3V6
Transferase family, and Aluminium activated malate transporter: A0A067D3C2, A0A067D3F3, A0A067D4T8, A0A067D7D9, A0A067DIR1, A0A067E260, A0A067E6Q4, A0A067EAN0, A0A067EEU0, A0A067EHA1, A0A067F9L9, A0A067FK13, A0A067H3V6
Aluminium activated malate transporter, and Gibberellin catabolic process: A0A067D4T8, A0A067D7D9, A0A067E260, A0A067EEU0, A0A067F9L9
